A KEGG organism pathway
Organism: Brucella suis 1330 (Prokaryotes > Bacteria > Alphaproteobacteria > Brucella)
Derived from the reference map by orthology, which does not show that the pathway is active here.

Reaction sequence 1 (genes listed for only part of it)
Step 1: 5-(2-Hydroxyethyl)-4-methylthiazole => 4-Methyl-5-(2-phosphooxyethyl)thiazole. Reaction R04448. No gene is listed for this step.
Step 2: New starting compound: 4-Amino-5-hydroxymethyl-2-methylpyrimidine => 4-Amino-2-methyl-5-(phosphooxymethyl)pyrimidine. ATP + 4-Amino-5-hydroxymethyl-2-methylpyrimidine <=> ADP + 4-Amino-2-methyl-5-(phosphooxymethyl)pyrimidine (R03471, EC 2.7.1.49). Catalysed by hydroxymethylpyrimidine/phosphomethylpyrimidine kinase: thiD (BS1330_I0218).
Step 3: 4-Amino-2-methyl-5-(phosphooxymethyl)pyrimidine => 4-Amino-5-hydroxymethyl-2-methylpyrimidine diphosphate. ATP + 4-Amino-2-methyl-5-(phosphooxymethyl)pyrimidine <=> ADP + 4-Amino-5-hydroxymethyl-2-methylpyrimidine diphosphate (R04509, EC 2.7.4.7). Catalysed by hydroxymethylpyrimidine/phosphomethylpyrimidine kinase: thiD.
Step 4: 4-Amino-5-hydroxymethyl-2-methylpyrimidine diphosphate + 4-Methyl-5-(2-phosphooxyethyl)thiazole => Thiamin monophosphate. 4-Amino-5-hydroxymethyl-2-methylpyrimidine diphosphate + 4-Methyl-5-(2-phosphooxyethyl)thiazole <=> Diphosphate + Thiamin monophosphate (R03223, EC 2.5.1.3). Catalysed by thiamine-phosphate pyrophosphorylase: thiE (BS1330_I0214), BS1330_I1701.

Further reactions
* 1-Deoxy-D-xylulose 5-phosphate + Iminoglycine + Thiocarboxy-[sulfur-carrier protein] => 2-[(2R,5Z)-2-Carboxy-4-methylthiazol-5(2H)-ylidene]ethyl phosphate. 1-Deoxy-D-xylulose 5-phosphate + Iminoglycine + Thiocarboxy-[sulfur-carrier protein] <=> 2-[(2R,5Z)-2-Carboxy-4-methylthiazol-5(2H)-ylidene]ethyl phosphate + Sulfur-carrier protein + 2 H2O (R10247, EC 2.8.1.10). Catalysed by thiazole synthase: thiG (BS1330_I0215).
* 4-Amino-5-hydroxymethyl-2-methylpyrimidine diphosphate + 2-(2-Carboxy-4-methylthiazol-5-yl)ethyl phosphate => Thiamin monophosphate. 4-Amino-5-hydroxymethyl-2-methylpyrimidine diphosphate + 2-(2-Carboxy-4-methylthiazol-5-yl)ethyl phosphate <=> Thiamin monophosphate + Diphosphate + CO2 (R10712, EC 2.5.1.3). Catalysed by thiamine-phosphate pyrophosphorylase: thiE, BS1330_I1701.
* Glycine => Iminoglycine. Glycine + Oxygen <=> Iminoglycine + Hydrogen peroxide (R07463, EC 1.4.3.19). Catalysed by glycine oxidase: BS1330_I0217.
* Thiamin monophosphate => Thiamine. Thiamin monophosphate + H2O <=> Thiamine + Orthophosphate (R02135, EC 3.1.3.1). Catalysed by alkaline phosphatase: phoA (BS1330_I1196).
* Thiamine => Thiamin diphosphate. ATP + Thiamine <=> AMP + Thiamin diphosphate (R00619, EC 2.7.6.2). Catalysed by thiamine pyrophosphokinase: BS1330_I1750.
* Thiamin diphosphate => Thiamin triphosphate. Thiamin diphosphate + ADP <=> Thiamin triphosphate + AMP (R11319, EC 2.7.4.3). Catalysed by adenylate kinase: BS1330_I0720, adk (BS1330_I1208).
* Thiamine => 4-Amino-5-hydroxymethyl-2-methylpyrimidine + 5-(2-Hydroxyethyl)-4-methylthiazole. Thiamine + H2O <=> 4-Amino-5-hydroxymethyl-2-methylpyrimidine + 5-(2-Hydroxyethyl)-4-methylthiazole + H+ (R02133, EC 3.5.99.2). Catalysed by thiaminase (transcriptional activator TenA): BS1330_I0212.
* 4-Amino-5-aminomethyl-2-methylpyrimidine => 4-Amino-5-hydroxymethyl-2-methylpyrimidine. 4-Amino-5-aminomethyl-2-methylpyrimidine + H2O <=> 4-Amino-5-hydroxymethyl-2-methylpyrimidine + Ammonia (R09993, EC 3.5.99.2). Catalysed by thiaminase (transcriptional activator TenA): BS1330_I0212.
* D-Glyceraldehyde 3-phosphate + Pyruvate => 1-Deoxy-D-xylulose 5-phosphate. Pyruvate + D-Glyceraldehyde 3-phosphate <=> 1-Deoxy-D-xylulose 5-phosphate + CO2 (R05636, EC 2.2.1.7). Catalysed by 1-deoxy-D-xylulose-5-phosphate synthase: dxs (BS1330_I0437).
* [Enzyme]-cysteine + L-Cysteine => [Enzyme]-S-sulfanylcysteine. [Enzyme]-cysteine + L-Cysteine <=> [Enzyme]-S-sulfanylcysteine + L-Alanine (R07460, EC 2.8.1.7). Catalysed by cysteine desulfurase: BS1330_I0926.

Compounds on the reference map, across all species
NAD+; Pyridoxal phosphate; Pyruvate; Glycine; Thiamin diphosphate; L-Tyrosine; L-Cysteine; D-Glyceraldehyde 3-phosphate; Thiamine; Thiamin monophosphate; 4-Amino-5-hydroxymethyl-2-methylpyrimidine; Thiamine acetic acid; Thiamin triphosphate; Aminoimidazole ribotide; 5-(2-Hydroxyethyl)-4-methylthiazole; 4-Methyl-5-(2-phosphooxyethyl)thiazole; 4-Amino-2-methyl-5-(phosphooxymethyl)pyrimidine; 4-Amino-5-hydroxymethyl-2-methylpyrimidine diphosphate; Thiamine aldehyde; 1-Deoxy-D-xylulose 5-phosphate; Iminoglycine; Sulfur-carrier protein; [Enzyme]-cysteine; [Enzyme]-S-sulfanylcysteine; Adenylyl-[sulfur-carrier protein]; Thiocarboxy-[sulfur-carrier protein]; N-Formyl-4-amino-5-aminomethyl-2-methylpyrimidine; 2-[(2R,5Z)-2-Carboxy-4-methylthiazol-5(2H)-ylidene]ethyl phosphate; 2-(2-Carboxy-4-methylthiazol-5-yl)ethyl phosphate; 4-Amino-5-aminomethyl-2-methylpyrimidine; ADP-5-ethyl-4-methylthiazole-2-carboxylate

Name of this pathway: Thiamine metabolism - Brucella suis 1330
KEGG pathway bsi00730
Class: Metabolism > Metabolism of cofactors and vitamins

Related pathways
* Glycolysis / Gluconeogenesis; Purine metabolism; Glycine, serine and threonine metabolism; Cysteine and methionine metabolism; Phenylalanine, tyrosine and tryptophan biosynthesis; Vitamin B6 metabolism
